# Aminobenzoate degradation - Richelia sinica
KEGG pathway rsin00627
Organism: Richelia sinica (Prokaryotes > Bacteria > Cyanobacteriota > Richelia)
Genes are placed on KEGG's reference pathway by orthology. The organism may not use every step.
Only part of this genome's gene assignments is listed here.
Class: Metabolism > Xenobiotics biodegradation and metabolism

## Reactions
* Benzoyl phosphate => Benzoate. Benzoyl phosphate + H2O <=> Benzoate + Orthophosphate (R01421, EC 3.6.1.7). Catalysed by acylphosphatase: B6N60_01148.
* Phenol => 4-Hydroxybenzoate. 4-Hydroxybenzoate <=> Phenol + CO2 (R01238, EC 4.1.1.61). Catalysed by flavin prenyltransferase: B6N60_04073.
* Benzamide => Benzoate. Benzamide + H2O <=> Benzoate + Ammonia (R05590, EC 3.5.1.4). Catalysed by amidase: B6N60_03897.
